# Endocytosis - Theileria orientalis
KEGG pathway tot04144
Organism: Theileria orientalis (Eukaryotes > Protists > Alveolates > Apicomplexans)
Derived from the reference map by orthology, which does not show that the pathway is active here.
Class: Cellular Processes > Transport and catabolism

[Interactions and regulation (reference wiring, genes placed by orthology)]
  TOT_010000354 [CHMP1] binds TOT_020000651 [CHMP2A].

[Genes]
  TOT_020000183: 1-phosphatidylinositol-4-phosphate 5-kinase [K00889; EC 2.7.1.68]
  TOT_030000371: clathrin heavy chain [K04646]
  TOT_030000943: alpha adaptin [K11824]
  TOT_010000615: adaptor protein [K11826]
  TOT_020000408: clathrin-coat assembly protein [K11827]
  TOT_020000963: uncharacterized protein [K12472]
  TOT_020000137: heat shock protein [K03283]
  TOT_040000129: vacuolar protein sorting [K18467]
  TOT_040000146: Hbeta58/Vps26 protein [K18466]
  TOT_010000750: uncharacterized protein [K18468]
  TOT_030000204: Ras-related GTPase [K07897; EC 3.6.5.2]
  TOT_010000693: uncharacterized protein [K12183]
  TOT_010000910: uncharacterized protein [K12190]
  TOT_030000301: uncharacterized protein [K12189]
  TOT_030000082: uncharacterized protein [K12195]
  TOT_040000761: endosome sorting protein [K12194]
  TOT_020000651: uncharacterized protein [K12191]
  TOT_010000354: uncharacterized protein [K12197]
  TOT_040000765: uncharacterized protein [K19367]
  TOT_010000586: Rab5 GTPase [K07887]
  TOT_040000350: small GTPase [K07889]
  TOT_030000260: uncharacterized protein [K12479]
  TOT_010001145: small GTPase [K07905]
  TOT_010000123: GTPase-activating protein [K12486]
  TOT_010000766: ADP-ribosylation factor GTPase activating protein [K12492]
  TOT_010001043: ADP-ribosylation factor GTPase activating protein [K12493]
  TOT_040000063: likely GTP/GDP exchange factor for ARF [K18443]
  TOT_020001000: ADP-ribosylation factor [K07937]
